Organism: Candidatus Brocadia pituitae, genome GCA_017347445.1 (Planctomycetota); 1 of 2 orthologous groups of one pathway present.

- AsnB, Asparagine synthetase B (glutamine-hydrolyzing) (COG0367; EC 6.3.5.4): BPIT_19110 (BBO17619.1, 588 aa), BPIT_19130 (BBO17621.1, 441 aa)
Not found in this genome: AsnA (COG2502)

Pathway or system: Asparagine biosynthesis.
